Organism: Geodermatophilus obscurus. Proteins placed by automatic annotation (unreviewed entries).

Member: aconitate hydratase (EC 4.2.1.3). Genes: SAMN05660359_03580 (A0A1I5HCP7)
  citrate = D-threo-isocitrate [RHEA:10336]
Member: 3-isopropylmalate dehydratase (EC 4.2.1.33). Genes: leuC (SAMN05660359_02970, A0A1I5GP69)
  (2R,3S)-3-isopropylmalate = (2S)-2-isopropylmalate [RHEA:32287]

Pathway: propanoate degradation (organic acid metabolism) in Geodermatophilus obscurus.
